Organism: Petunia axillaris
Source: MapMan bin assignment (PLAZA 5.0)

Genes assigned to this bin (2):
- Peaxi162Scf00450g00419
- Peaxi162Scf00577g00213

MapMan bin: RNA processing > messenger ribonucleoparticle (mRNP) export > TREX-2 mRNP trafficking complex > centrin component CEN1/2
Identifier: 16.10.2.3
Parent bin: RNA processing > messenger ribonucleoparticle (mRNP) export > TREX-2 mRNP trafficking complex
